Lipoic acid metabolism - Paraburkholderia phymatum
KEGG pathway bph00785
Organism: Paraburkholderia phymatum (Prokaryotes > Bacteria > Betaproteobacteria > Paraburkholderia)
Derived from the reference map by orthology, which does not show that the pathway is active here.
Class: Metabolism > Metabolism of cofactors and vitamins

## Pyruvate oxidation, pyruvate => acetyl-CoA (module M00307, complete in this genome)
Step 1: Pyruvate + Thiamin diphosphate => 2-(alpha-Hydroxyethyl)thiamine diphosphate. Pyruvate + Thiamin diphosphate <=> 2-(alpha-Hydroxyethyl)thiamine diphosphate + CO2 (R00014, EC 1.2.4.1). Catalysed by pyruvate dehydrogenase E1 component subunit alpha: Bphy_7029; pyruvate dehydrogenase E1 component subunit beta: Bphy_7030; pyruvate dehydrogenase E1 component: Bphy_7491, Bphy_1848, Bphy_1470.
Step 2: 2-(alpha-Hydroxyethyl)thiamine diphosphate + Enzyme N6-(lipoyl)lysine <=> [Dihydrolipoyllysine-residue acetyltransferase] S-acetyldihydrolipoyllysine + Thiamin diphosphate (R03270, EC 1.2.4.1). Catalysed by pyruvate dehydrogenase E1 component subunit alpha: Bphy_7029; pyruvate dehydrogenase E1 component subunit beta: Bphy_7030; pyruvate dehydrogenase E1 component: Bphy_7491, Bphy_1848, Bphy_1470.
Step 3: [Dihydrolipoyllysine-residue acetyltransferase] S-acetyldihydrolipoyllysine => Acetyl-CoA + Enzyme N6-(dihydrolipoyl)lysine. Acetyl-CoA + Enzyme N6-(dihydrolipoyl)lysine <=> CoA + [Dihydrolipoyllysine-residue acetyltransferase] S-acetyldihydrolipoyllysine (R02569, EC 2.3.1.12). Catalysed by pyruvate dehydrogenase E2 component (dihydrolipoyllysine-residue acetyltransferase): Bphy_3758, Bphy_7031, Bphy_1469.
Alternative to steps 1-3: Pyruvate => Acetyl-CoA. Pyruvate + CoA + NAD+ <=> Acetyl-CoA + CO2 + NADH + H+ (R00209, EC 1.2.1.104). Catalysed by pyruvate dehydrogenase E1 component subunit alpha: Bphy_7029; pyruvate dehydrogenase E1 component subunit beta: Bphy_7030; pyruvate dehydrogenase E1 component: Bphy_7491, Bphy_1848, Bphy_1470; dihydrolipoyl dehydrogenase: Bphy_5354, Bphy_1719, Bphy_1468; pyruvate dehydrogenase E2 component (dihydrolipoyllysine-residue acetyltransferase): Bphy_3758, Bphy_7031, Bphy_1469.
Step 4: Enzyme N6-(dihydrolipoyl)lysine <=> Enzyme N6-(lipoyl)lysine. Enzyme N6-(dihydrolipoyl)lysine + NAD+ <=> Enzyme N6-(lipoyl)lysine + NADH + H+ (R07618, EC 1.8.1.4). Catalysed by dihydrolipoyl dehydrogenase: Bphy_5354, Bphy_1719, Bphy_1468.

## Lipoic acid biosynthesis, plants and bacteria, octanoyl-ACP => dihydrolipoyl-E2/H (module M00881, complete in this genome)
Step 1: Octanoyl-[acp] => [Lipoyl-carrier protein E2]-N6-octanoyl-L-lysine. Octanoyl-[acp] + Lipoyl-carrier protein E2 <=> [Lipoyl-carrier protein E2]-N6-octanoyl-L-lysine + Acyl-carrier protein (R12427, EC 2.3.1.181). Catalysed by lipoyl(octanoyl) transferase: Bphy_0216.
Step 2: [Lipoyl-carrier protein E2]-N6-octanoyl-L-lysine => Enzyme N6-(dihydrolipoyl)lysine. [Lipoyl-carrier protein E2]-N6-octanoyl-L-lysine + [Fe-S] cluster scaffold protein carrying a [4Fe-4S]2+ cluster + 2 S-Adenosyl-L-methionine + 2 Reduced [2Fe-2S] ferredoxin + 8 H+ <=> Enzyme N6-(dihydrolipoyl)lysine + [Fe-S] cluster scaffold protein + 2 Hydrogen sulfide + 4 Fe2+ + 2 L-Methionine + 2 5'-Deoxyadenosine + 2 Oxidized [2Fe-2S] ferredoxin (R12423, EC 2.8.1.8). Catalysed by lipoyl synthase: Bphy_0217, Bphy_3757.
Step 3: From the substrate of step 1: Octanoyl-[acp] => [Glycine cleavage system H]-N6-octanoyl-L-lysine. Octanoyl-[acp] + Glycine cleavage system H <=> [Glycine cleavage system H]-N6-octanoyl-L-lysine + Acyl-carrier protein (R12428, EC 2.3.1.181). Catalysed by lipoyl(octanoyl) transferase: Bphy_0216.
Step 4: [Glycine cleavage system H]-N6-octanoyl-L-lysine => Dihydrolipoylprotein. [Glycine cleavage system H]-N6-octanoyl-L-lysine + [Fe-S] cluster scaffold protein carrying a [4Fe-4S]2+ cluster + 2 S-Adenosyl-L-methionine + 2 Reduced [2Fe-2S] ferredoxin + 8 H+ <=> Dihydrolipoylprotein + [Fe-S] cluster scaffold protein + 2 Hydrogen sulfide + 4 Fe2+ + 2 L-Methionine + 2 5'-Deoxyadenosine + 2 Oxidized [2Fe-2S] ferredoxin (R12424, EC 2.8.1.8). Catalysed by lipoyl synthase: Bphy_0217, Bphy_3757.

## Glycine cleavage system (module M00621, complete in this genome)
Step 1: Glycine + Lipoylprotein <=> [Protein]-S8-aminomethyldihydrolipoyllysine + CO2 (R03425, EC 1.4.4.2). Catalysed by glycine cleavage system P protein (glycine dehydrogenase): Bphy_3005.
Step 2: [Protein]-S8-aminomethyldihydrolipoyllysine + Tetrahydrofolate <=> Dihydrolipoylprotein + 5,10-Methylenetetrahydrofolate + Ammonia (R04125, EC 2.1.2.10). Catalysed by glycine cleavage system T protein (aminomethyltransferase): Bphy_5971, Bphy_5961, Bphy_3003.
Step 3: Dihydrolipoylprotein <=> Lipoylprotein. Dihydrolipoylprotein + NAD+ <=> Lipoylprotein + NADH + H+ (R03815, EC 1.8.1.4). Catalysed by dihydrolipoyl dehydrogenase: Bphy_5354, Bphy_1719, Bphy_1468.
Step 4: From the substrate of step 2: Glycine + Tetrahydrofolate => Ammonia + 5,10-Methylenetetrahydrofolate. Glycine + Tetrahydrofolate + NAD+ <=> 5,10-Methylenetetrahydrofolate + Ammonia + CO2 + NADH + H+ (R01221, EC 1.4.1.27). Catalysed by glycine cleavage system P protein (glycine dehydrogenase): Bphy_3005; dihydrolipoyl dehydrogenase: Bphy_5354, Bphy_1719, Bphy_1468; glycine cleavage system T protein (aminomethyltransferase): Bphy_5971, Bphy_5961, Bphy_3003; glycine cleavage system H protein: Bphy_3004.

## Further reactions
Links Enzyme N6-(dihydrolipoyl)lysine + 2-Methylpropanoyl-CoA and [Dihydrolipoyllysine-residue (2-methylpropanoyl)transferase] S-(2-methylpropanoyl)dihydrolipoyllysine. 2-Methylpropanoyl-CoA + Enzyme N6-(dihydrolipoyl)lysine <=> CoA + [Dihydrolipoyllysine-residue (2-methylpropanoyl)transferase] S-(2-methylpropanoyl)dihydrolipoyllysine (R02662, EC 2.3.1.168). Catalysed by 2-oxoisovalerate dehydrogenase E2 component (dihydrolipoyl transacylase): Bphy_6077.
Links Enzyme N6-(dihydrolipoyl)lysine + (S)-2-Methylbutanoyl-CoA and [Dihydrolipoyllysine-residue (2-methylpropanoyl)transferase] S-(2-methylbutanoyl)dihydrolipoyllysine. (S)-2-Methylbutanoyl-CoA + Enzyme N6-(dihydrolipoyl)lysine <=> CoA + [Dihydrolipoyllysine-residue (2-methylpropanoyl)transferase] S-(2-methylbutanoyl)dihydrolipoyllysine (R03174, EC 2.3.1.168). Catalysed by 2-oxoisovalerate dehydrogenase E2 component (dihydrolipoyl transacylase): Bphy_6077.
Links Enzyme N6-(dihydrolipoyl)lysine + 3-Methylbutanoyl-CoA and [Dihydrolipoyllysine-residue (2-methylpropanoyl)transferase] S-(3-methylbutanoyl)dihydrolipoyllysine. 3-Methylbutanoyl-CoA + Enzyme N6-(dihydrolipoyl)lysine <=> CoA + [Dihydrolipoyllysine-residue (2-methylpropanoyl)transferase] S-(3-methylbutanoyl)dihydrolipoyllysine (R04097, EC 2.3.1.168). Catalysed by 2-oxoisovalerate dehydrogenase E2 component (dihydrolipoyl transacylase): Bphy_6077.
2-Oxoglutarate + Thiamin diphosphate => 3-Carboxy-1-hydroxypropyl-ThPP. 2-Oxoglutarate + Thiamin diphosphate <=> 3-Carboxy-1-hydroxypropyl-ThPP + CO2 (R00621, EC 1.2.4.2). Catalysed by 2-oxoglutarate dehydrogenase E1 component: Bphy_1721, Bphy_6318.
3-Carboxy-1-hydroxypropyl-ThPP + Enzyme N6-(lipoyl)lysine <=> [Dihydrolipoyllysine-residue succinyltransferase] S-succinyldihydrolipoyllysine + Thiamin diphosphate (R03316, EC 1.2.4.2). Catalysed by 2-oxoglutarate dehydrogenase E1 component: Bphy_1721, Bphy_6318.
Links Thiamin diphosphate + 3-Methyl-2-oxobutanoic acid and 2-Methyl-1-hydroxypropyl-ThPP. 3-Methyl-2-oxobutanoic acid + Thiamin diphosphate <=> 2-Methyl-1-hydroxypropyl-ThPP + CO2 (R07599, EC 1.2.4.4). Catalysed by 2-oxoisovalerate dehydrogenase E1 component subunit alpha: Bphy_6075; 2-oxoisovalerate dehydrogenase E1 component subunit beta: Bphy_6076.
Links 2-Methyl-1-hydroxypropyl-ThPP + Enzyme N6-(lipoyl)lysine and Thiamin diphosphate + [Dihydrolipoyllysine-residue (2-methylpropanoyl)transferase] S-(2-methylpropanoyl)dihydrolipoyllysine. 2-Methyl-1-hydroxypropyl-ThPP + Enzyme N6-(lipoyl)lysine <=> [Dihydrolipoyllysine-residue (2-methylpropanoyl)transferase] S-(2-methylpropanoyl)dihydrolipoyllysine + Thiamin diphosphate (R07600, EC 1.2.4.4). Catalysed by 2-oxoisovalerate dehydrogenase E1 component subunit alpha: Bphy_6075; 2-oxoisovalerate dehydrogenase E1 component subunit beta: Bphy_6076.
Links Thiamin diphosphate + 4-Methyl-2-oxopentanoate and 3-Methyl-1-hydroxybutyl-ThPP. 4-Methyl-2-oxopentanoate + Thiamin diphosphate <=> 3-Methyl-1-hydroxybutyl-ThPP + CO2 (R07601, EC 1.2.4.4). Catalysed by 2-oxoisovalerate dehydrogenase E1 component subunit alpha: Bphy_6075; 2-oxoisovalerate dehydrogenase E1 component subunit beta: Bphy_6076.
Links 3-Methyl-1-hydroxybutyl-ThPP + Enzyme N6-(lipoyl)lysine and Thiamin diphosphate + [Dihydrolipoyllysine-residue (2-methylpropanoyl)transferase] S-(3-methylbutanoyl)dihydrolipoyllysine. 3-Methyl-1-hydroxybutyl-ThPP + Enzyme N6-(lipoyl)lysine <=> [Dihydrolipoyllysine-residue (2-methylpropanoyl)transferase] S-(3-methylbutanoyl)dihydrolipoyllysine + Thiamin diphosphate (R07602, EC 1.2.4.4). Catalysed by 2-oxoisovalerate dehydrogenase E1 component subunit alpha: Bphy_6075; 2-oxoisovalerate dehydrogenase E1 component subunit beta: Bphy_6076.
Links Thiamin diphosphate + (S)-3-Methyl-2-oxopentanoic acid and 2-Methyl-1-hydroxybutyl-ThPP. (S)-3-Methyl-2-oxopentanoic acid + Thiamin diphosphate <=> 2-Methyl-1-hydroxybutyl-ThPP + CO2 (R07603, EC 1.2.4.4). Catalysed by 2-oxoisovalerate dehydrogenase E1 component subunit alpha: Bphy_6075; 2-oxoisovalerate dehydrogenase E1 component subunit beta: Bphy_6076.
Links 2-Methyl-1-hydroxybutyl-ThPP + Enzyme N6-(lipoyl)lysine and Thiamin diphosphate + [Dihydrolipoyllysine-residue (2-methylpropanoyl)transferase] S-(2-methylbutanoyl)dihydrolipoyllysine. 2-Methyl-1-hydroxybutyl-ThPP + Enzyme N6-(lipoyl)lysine <=> [Dihydrolipoyllysine-residue (2-methylpropanoyl)transferase] S-(2-methylbutanoyl)dihydrolipoyllysine + Thiamin diphosphate (R07604, EC 1.2.4.4). Catalysed by 2-oxoisovalerate dehydrogenase E1 component subunit alpha: Bphy_6075; 2-oxoisovalerate dehydrogenase E1 component subunit beta: Bphy_6076.
[Dihydrolipoyllysine-residue succinyltransferase] S-glutaryldihydrolipoyllysine => Enzyme N6-(dihydrolipoyl)lysine + Glutaryl-CoA. Glutaryl-CoA + Enzyme N6-(dihydrolipoyl)lysine <=> CoA + [Dihydrolipoyllysine-residue succinyltransferase] S-glutaryldihydrolipoyllysine (R02571, EC 2.3.1.61). Catalysed by 2-oxoglutarate dehydrogenase E2 component (dihydrolipoamide succinyltransferase): Bphy_1720.
[Dihydrolipoyllysine-residue succinyltransferase] S-succinyldihydrolipoyllysine => Succinyl-CoA + Enzyme N6-(dihydrolipoyl)lysine. Succinyl-CoA + Enzyme N6-(dihydrolipoyl)lysine <=> CoA + [Dihydrolipoyllysine-residue succinyltransferase] S-succinyldihydrolipoyllysine (R02570, EC 2.3.1.61). Catalysed by 2-oxoglutarate dehydrogenase E2 component (dihydrolipoamide succinyltransferase): Bphy_1720.

## Modules complete in this genome
Glycine cleavage system (M00621)
Pyruvate oxidation, pyruvate => acetyl-CoA (M00307)
Lipoic acid biosynthesis, plants and bacteria, octanoyl-ACP => dihydrolipoyl-E2/H (M00881)
